Organism: Oropetium thomaeum
Source: MapMan bin assignment (PLAZA 5.0)

Glutamyl-tRNA synthetase (1):
Ot_Chr1_g14193

Glutamyl-tRNA reductase (1):
Ot_Chr1_g09411

Glutamyl-tRNA reductase regulation (3):
Ot_Chr1_g02602, Ot_Chr2_gn32301, Ot_Chr9_g13893

Glutamate-1-semialdehyde-2,1-aminomutase (1):
Ot_Chr5_g03405

MapMan bin: Coenzyme metabolism > tetrapyrrol biosynthesis > 5-aminolevulinic acid formation
Identifier: 7.12.1
Parent bin: Coenzyme metabolism > tetrapyrrol biosynthesis
Child terms with annotated genes: Coenzyme metabolism > tetrapyrrol biosynthesis > 5-aminolevulinic acid formation > glutamyl-tRNA synthetase (GluRS) (1); Coenzyme metabolism > tetrapyrrol biosynthesis > 5-aminolevulinic acid formation > glutamyl-tRNA reductase (1); Coenzyme metabolism > tetrapyrrol biosynthesis > 5-aminolevulinic acid formation > glutamyl-tRNA reductase regulation (3); Coenzyme metabolism > tetrapyrrol biosynthesis > 5-aminolevulinic acid formation > glutamate-1-semialdehyde-2,1-aminomutase (1)
